# Histidine metabolism - Methanocalculus pumilus JCM 10627
KEGG pathway mpum00340
Organism: Methanocalculus pumilus JCM 10627
Projected from a reference pathway through KEGG orthologs, so not all of it need apply to this organism.
Only part of this genome's gene assignments is listed here.
Class: Metabolism > Amino acid metabolism

[Reactions]
  3-(Imidazol-4-yl)-2-oxopropyl phosphate <=> L-Histidinol phosphate. L-Histidinol phosphate + 2-Oxoglutarate <=> 3-(Imidazol-4-yl)-2-oxopropyl phosphate + L-Glutamate (R03243, EC 2.6.1.9). Catalysed by histidinol-phosphate aminotransferase: hisC (JCM10627_17800).
